Ldaf1
Organism: Mus musculus (translated from human by orthology)
Evidence: text mining, prediction, high-throughput screens or automatic expansion of pathway diagrams; not curated as such by hand
Identifier: Q922Z1
Protein name: Lipid droplet assembly factor 1

Text-mined or predicted regulation:
Transcription factors without a cited paper, each regulates transcription of Ldaf1: Ctcf, Fos, Foxp1, Tfap2c [PAZAR, DoRothEA confidence D]; E2f1 [ENCODE-proximal]; E2f4 [ARACNe-GTEx, PAZAR, DoRothEA confidence D]; Snapc4 [ReMap, DoRothEA confidence D]